Pathway: Ascorbate and aldarate metabolism - Nocardia vulneris
KEGG pathway nvu00053
Organism: Nocardia vulneris (Prokaryotes > Bacteria > Actinomycetota > Nocardia)
The steps and any description are KEGG's general ones. This genome's genes are matched to them by orthology.
Only part of this genome's gene assignments is listed here.
Class: Metabolism > Carbohydrate metabolism

[Reactions]
* 5-Dehydro-4-deoxy-D-glucarate <=> 2,5-Dioxopentanoate. 5-Dehydro-4-deoxy-D-glucarate <=> 2,5-Dioxopentanoate + H2O + CO2 (R02279, EC 4.2.1.41). Catalysed by 5-dehydro-4-deoxyglucarate dehydratase: kdgD (V7968_24280).
